9749 (GEMsforTrophicLevels): Galactose metabolism
Organism: Delphinapterus leucas
18 reactions and 25 genes.

1. HMR_3944, EC 2.7.7.9
   glucose-1-phosphate + H+ + UTP -> PPi + UDP-glucose  (cytosol)
   Genes: UGP2
   Evidence: PMID 223665, 4433565, 4436332, 6318818, 6320876, 8612650

2. HMR_4128, EC 5.1.3.2
   UDP-galactose <-> UDP-glucose  (cytosol)
   Genes: GALE
   Evidence: PMID 191453, 845161

3. HMR_4130, EC 2.7.1.6
   ATP + galactose -> ADP + alpha-D-galactose-1-phosphate + H+  (cytosol)
   Genes: GALK2 or GALK1

4. HMR_4303, EC 3.2.1.10, 3.2.1.20, 3.2.1.48
   H2O + sucrose -> fructose + glucose  (extracellular)
   Genes: GANC or GAA or SI or MGAM
   Evidence: PMID 12055199

5. HMR_4832, EC 3.2.1.23
   3-keto-beta-D-galactose + glucose <-> 3-ketolactose + H2O  (extracellular)
   Genes: LCT and GLB1 and GLB1L
   Evidence: PMID 3109378

6. Lactose: (Acceptor) 3-Oxidoreductase (HMR_4831), EC 1.1.99.13
   lactose + NAD+ <-> 3-ketolactose + H+ + NADH  (extracellular)

7. HMR_4414, EC 2.7.1.6
   ATP + galactose -> ADP + galactose-1-phosphate + H+  (cytosol)
   Genes: ENSDLEG00000002194 or GALK2 or GALK1
   Evidence: PMID 8908517

8. HMR_4415, EC 3.2.1.23, 3.2.1.108
   H2O + lactose -> galactose + glucose  (extracellular)
   Genes: LCT and GLB1 and GLB1L
   Evidence: PMID 6786877

9. HMR_4416, EC 3.2.1.22, 3.2.1.23
   galactosylglycerol + H2O -> galactose + glycerol  (extracellular)
   Genes: GLA or RPL36A or GLB1
   Evidence: PMID 3569296

10. HMR_7674, EC 2.4.1.22
   glucose + UDP-galactose -> H+ + lactose + UDP  (Golgi apparatus)
   Genes: LALBA or B4GALT2 or B4GALT1

11. Ketohexokinase (HMR_8761), EC 2.7.1.3
   ATP + D-tagatose -> ADP + D-tagatose-6-phosphate + H+  (cytosol)
   Genes: KHK

12. HMR_4774, EC 2.7.1.11
   CDP + H+ + tagatose-1,6-bisphosphate <-> CTP + D-tagatose-6-phosphate  (cytosol)
   Genes: PFKM or PFKP or PFKL
   Evidence: PMID 131802, 1810251, 193556, 2987258, 6091737

13. HMR_4775, EC 2.7.1.11
   D-tagatose-6-phosphate + ITP <-> H+ + IDP + tagatose-1,6-bisphosphate  (cytosol)
   Genes: PFKM or PFKP or PFKL
   Evidence: PMID 131802, 1810251

14. Fructose-Bisphosphate Aldolase (HMR_8762), EC 4.1.2.13
   D-tagatose-6-phosphate <-> DHAP + glyceraldehyde  (cytosol)
   Genes: ALDOC or ALDOB or ALDOA

15. D-Tagatose 1-Phosphate D-Glyceraldehyde-3-Phosphate-Lyase (FBA5), EC 4.1.2.13
   D-Tagatose 1-Phosphate <-> DHAP + glyceraldehyde  (cytosol)
   Genes: ALDOB
   Evidence: PMID 2996495, 6284103, 6298387

16. HMR_8764, EC 3.2.1.108
   H2O + lactose -> galactose + glucose  (lysosome)
   Genes: LCT

17. HMR_8766, EC 1.1.1.21
   galactose + H+ + NADPH <-> galactitol + NADP+  (cytosol)
   Genes: AKR1B1

18. Ketohexokinase (D-Tagatose) (KHK3), EC 2.7.1.3
   ATP + D-tagatose -> ADP + H+ + D-Tagatose 1-Phosphate  (cytosol)
   Genes: KHK
   Evidence: PMID 2996495, 6284103, 6298387